glutathione-peroxide redox reactions

Organism: Anacardium occidentale
Source: CashewCyc enzyme list, placed on PMN pathways by enzyme name (computationally predicted pathway/genome database)

Reaction steps:
1. 2 glutathione + hydrogen peroxide => glutathione disulfide + 2 H2O (EC 1.11.1.9; GLUTATHIONE-PEROXIDASE-RXN)
   enzyme: glutathione peroxidase, encoded by Anaoc.0002s1312, Anaoc.0002s1313, Anaoc.0004s0793, Anaoc.0700s0005, Anaoc.0006s0098, Anaoc.0019s0077, Anaoc.0004s2037, Anaoc.0004s2036, Anaoc.0013s0123, Anaoc.1018s0005, Anaoc.1018s0006, Anaoc.1018s0007, Anaoc.1018s0008, Anaoc.0862s0008, Anaoc.0004s2038, Anaoc.0004s0785, Anaoc.0004s2039, Anaoc.0016s1325, Anaoc.0016s1358, Anaoc.0016s1340, Anaoc.0015s0044
   follows step 3
2. 2 glutathione + a hydroperoxy-fatty-acyl-[lipid] => glutathione disulfide + a hydroxy-fatty-acyl-[lipid] + H2O (EC 1.11.1.12; 1.11.1.12-RXN)
   enzyme: glutathione peroxidase, encoded by Anaoc.0002s1312, Anaoc.0002s1313, Anaoc.0004s0793, Anaoc.0700s0005, Anaoc.0006s0098, Anaoc.0019s0077, Anaoc.0004s2037, Anaoc.0004s2036, Anaoc.0013s0123, Anaoc.1018s0005, Anaoc.1018s0006, Anaoc.1018s0007, Anaoc.1018s0008, Anaoc.0862s0008, Anaoc.0004s2038, Anaoc.0004s0785, Anaoc.0004s2039, Anaoc.0016s1325, Anaoc.0016s1358, Anaoc.0016s1340, Anaoc.0015s0044
   follows step 3
3. glutathione disulfide + NADPH + H+ => 2 glutathione + NADP+ (EC 1.8.1.7; GLUTATHIONE-REDUCT-NADPH-RXN)
   enzyme: glutathione reductase, encoded by Anaoc.0014s0283, Anaoc.0008s0758, Anaoc.0052s0001, Anaoc.1008s0004
   follows step 1

Genes (25): Anaoc.0002s1312, Anaoc.0002s1313, Anaoc.0004s0793, Anaoc.0700s0005, Anaoc.0006s0098, Anaoc.0019s0077, Anaoc.0004s2037, Anaoc.0004s2036, Anaoc.0013s0123, Anaoc.1018s0005, Anaoc.1018s0006, Anaoc.1018s0007, Anaoc.1018s0008, Anaoc.0862s0008, Anaoc.0004s2038, Anaoc.0004s0785, Anaoc.0004s2039, Anaoc.0016s1325, Anaoc.0016s1358, Anaoc.0016s1340, Anaoc.0015s0044, Anaoc.0014s0283, Anaoc.0008s0758, Anaoc.0052s0001, Anaoc.1008s0004

Identifier: PWY-4081
Pathway class: Reductant Biosynthesis
Evidence in the reference record: computational

Summary (from the reference record of this pathway):
General background: Within their life cycle plants are constantly confronted with the production of reactive oxygen species (ROS) generated in several metabolic processes such as photosynthesis and respiration. Plants have developed a sophisticated defense system including non-enzymatic and highly efficient enzymatic mechanisms to be protected from oxidative damage [PMID 11867229]. Thiols such as the main thiol and reductant in plants glutathione are involved in the detoxification of ROS and related stress factors maintaining the redox balance of the cell (see γ-glutamyl cycle). About the pathway: This pathway shows the reduction of various molecules such as peroxides, or protein-disulfides that are formed from two molecules of glutathione (GSH) and are condensed into the oxidized form of glutathione disulfide (GSSG). The Arabidopsis genome contains a small group of 8 genes encoding for glutathione peroxidases (GLX1-8) which have been shown to be expressed in various cell compartments [PMID 14617062] [PMID 17096689]. Amongst those GLX6 has been demonstrated to catalyze the reduction of hydroperoxides of phospholipids, hence acting as a phospholipid hydroperoxide glutathione peroxidase (PHGPX) (EC 1.11.1.12) in both mitochondria and cytosol [PMID 9511228] [PMID 14617062]. The exact molecular function of most of the remaining glutathione peroxidases remain to be experimentally verified, but it has been suggested that those isoenzymes may function to detoxify hydrogen peroxide using thioredoxin instead of glutathione [PMID 17096689]. The back reaction from GSSG to GSH is catalyzed by glutathione reductase. The gene encoding this enzyme has been identified and characterized in Arabidopsis thaliana. Genomic southern analysis indicates that GR exists as a single copy gene in Arabidopsis thaliana.
